One subsystem of KBase model GCF_001444365.1, a genome-scale metabolic model of Colwellia sp. MT41: 10 reactions and 9 genes.
The model file names no subsystems; reactions are grouped by the subsystem or pathway that their identifiers have in BiGG, VMH, KEGG or MetaCyc, so a group may be only a fragment of its pathway.

1. N-Ribosylnicotinamide:orthophosphate ribosyltransferase, EC 2.4.2.1
   Phosphate + N-Ribosylnicotinamide ⇌ H+ + Nicotinamide + Ribose 1-phosphate  (cytosol)
   Genes: CMT41_RS10935 and CMT41_RS01430

2. Nicotinate D-ribonucleoside:orthophosphate ribosyltransferase, EC 2.4.2.1
   Phosphate + Nicotinate D-ribonucleoside ⇌ H+ + Niacin + Ribose 1-phosphate  (cytosol)
   Genes: CMT41_RS10935 and CMT41_RS01430

3. Nicotinate D-ribonucleotide:diphosphate phosphoribosyltransferase, EC 2.4.2.11
   PRPP + Niacin → PPi + Nicotinate ribonucleotide  (cytosol)

4. ATP:nicotinamide-nucleotide adenylyltransferase, EC 2.7.7.1, 2.7.7.18
   ATP + Nicotinate ribonucleotide ⇌ PPi + Deamido-NAD  (cytosol)
   Genes: CMT41_RS11210

5. deamido-NAD+:ammonia ligase (AMP-forming), EC 6.3.1.5, 6.3.5.1
   ATP + NH3 + Deamido-NAD → NAD + PPi + AMP + 2 H+  (cytosol)
   Genes: CMT41_RS13680

6. NADPH:NAD+ oxidoreductase (B-specific), EC 1.6.1.1, 1.6.1.2, 1.6.1.3
   NAD + NADPH ⇌ NADH + NADP  (cytosol)
   Genes: CMT41_RS01540

7. ATP:NAD+ 2'-phosphotransferase, EC 2.7.1.23
   ATP + NAD ⇌ NADP + ADP + H+  (cytosol)
   Genes: CMT41_RS13315

8. L-aspartate:oxygen oxidoreductase, EC 1.4.3.16
   O2 + L-Aspartate → H2O2 + H+ + Iminoaspartate  (cytosol)
   Genes: CMT41_RS14100

9. glycerone phosphate:iminosuccinate alkyltransferase (cyclizing), EC 2.5.1.72
   Glycerone-phosphate + Iminoaspartate → 2 H2O + Phosphate + Quinolinate  (cytosol)
   Genes: CMT41_RS11105

10. Nicotinate-nucleotide:pyrophosphate phosphoribosyltransferase (carboxylating), EC 2.4.2.19
   H+ + PRPP + Quinolinate → CO2 + PPi + Nicotinate ribonucleotide  (cytosol)
   Genes: CMT41_RS17190

Subsystem: Nicotinate and nicotinamide metabolism